Terpenoid backbone biosynthesis - Microbacterium proteolyticum
KEGG pathway mprl00900
Organism: Microbacterium proteolyticum (Prokaryotes > Bacteria > Actinomycetota > Microbacterium)
Genes are placed on KEGG's reference pathway by orthology. The organism may not use every step.
Only part of this genome's gene assignments is listed here.
Class: Metabolism > Metabolism of terpenoids and polyketides

## C5 isoprenoid biosynthesis, non-mevalonate pathway (module M00096, complete in this genome)
1. D-Glyceraldehyde 3-phosphate + Pyruvate <=> 1-Deoxy-D-xylulose 5-phosphate. Reaction R05636.
2. 1-Deoxy-D-xylulose 5-phosphate => 2-C-Methyl-D-erythritol 4-phosphate. 2-C-Methyl-D-erythritol 4-phosphate + NADP+ <=> 1-Deoxy-D-xylulose 5-phosphate + NADPH + H+ (R05688, EC 1.1.1.267). Catalysed by 1-deoxy-D-xylulose-5-phosphate reductoisomerase: dxr (AB0870_05020).
3. 2-C-Methyl-D-erythritol 4-phosphate => 4-(Cytidine 5'-diphospho)-2-C-methyl-D-erythritol. 2-C-Methyl-D-erythritol 4-phosphate + CTP <=> 4-(Cytidine 5'-diphospho)-2-C-methyl-D-erythritol + Diphosphate (R05633, EC 2.7.7.60). Catalysed by 2-C-methyl-D-erythritol 4-phosphate cytidylyltransferase / 2-C-methyl-D-erythritol 2,4-cyclodiphosphate synthase: ispD (AB0870_11700).
4. 4-(Cytidine 5'-diphospho)-2-C-methyl-D-erythritol => 2-Phospho-4-(cytidine 5'-diphospho)-2-C-methyl-D-erythritol. Reaction R05634.
5. 2-Phospho-4-(cytidine 5'-diphospho)-2-C-methyl-D-erythritol => 2-C-Methyl-D-erythritol 2,4-cyclodiphosphate. 2-Phospho-4-(cytidine 5'-diphospho)-2-C-methyl-D-erythritol <=> 2-C-Methyl-D-erythritol 2,4-cyclodiphosphate + CMP (R05637, EC 4.6.1.12). Catalysed by 2-C-methyl-D-erythritol 4-phosphate cytidylyltransferase / 2-C-methyl-D-erythritol 2,4-cyclodiphosphate synthase: ispD.
6. 2-C-Methyl-D-erythritol 2,4-cyclodiphosphate => 1-Hydroxy-2-methyl-2-butenyl 4-diphosphate. 2-C-Methyl-D-erythritol 2,4-cyclodiphosphate + 2 Reduced ferredoxin <=> 1-Hydroxy-2-methyl-2-butenyl 4-diphosphate + H2O + 2 Oxidized ferredoxin (R08689, EC 1.17.7.1). Catalysed by (E)-4-hydroxy-3-methylbut-2-enyl-diphosphate synthase: ispG (AB0870_05040). Alternatively: 1-Hydroxy-2-methyl-2-butenyl 4-diphosphate + H2O + Oxidized flavodoxin <=> 2-C-Methyl-D-erythritol 2,4-cyclodiphosphate + Reduced flavodoxin (R10859, EC 1.17.7.3). Catalysed by (E)-4-hydroxy-3-methylbut-2-enyl-diphosphate synthase: ispG.
7. 1-Hydroxy-2-methyl-2-butenyl 4-diphosphate => Isopentenyl diphosphate. Reaction R05884.
8. Isopentenyl diphosphate <=> Dimethylallyl diphosphate (R01123, EC 5.3.3.2). Catalysed by isopentenyl-diphosphate Delta-isomerase: idi (AB0870_10025).

## C10-C20 isoprenoid biosynthesis, bacteria (module M00364, complete in this genome)
1. Dimethylallyl diphosphate + Isopentenyl diphosphate => Geranyl diphosphate. Dimethylallyl diphosphate + Isopentenyl diphosphate <=> Diphosphate + Geranyl diphosphate (R01658, EC 2.5.1.1). Catalysed by geranylgeranyl diphosphate synthase, type I: AB0870_06315.
2. Geranyl diphosphate + Isopentenyl diphosphate => trans,trans-Farnesyl diphosphate. Geranyl diphosphate + Isopentenyl diphosphate <=> Diphosphate + trans,trans-Farnesyl diphosphate (R02003, EC 2.5.1.10). Catalysed by geranylgeranyl diphosphate synthase, type I: AB0870_06315.
3. trans,trans-Farnesyl diphosphate + Isopentenyl diphosphate => Geranylgeranyl diphosphate. trans,trans-Farnesyl diphosphate + Isopentenyl diphosphate <=> Diphosphate + Geranylgeranyl diphosphate (R02061, EC 2.5.1.29). Catalysed by geranylgeranyl diphosphate synthase, type I: AB0870_06315.

## Modules complete in this genome
C10-C20 isoprenoid biosynthesis, bacteria (M00364)
C10-C20 isoprenoid biosynthesis, archaea (M00365)
C5 isoprenoid biosynthesis, non-mevalonate pathway (M00096)
